RNA polymerase - Mesoplasma tabanidae
KEGG pathway mtab03020
Organism: Mesoplasma tabanidae (Prokaryotes > Bacteria > Mycoplasmatota > Mesoplasma)
The steps and any description are KEGG's general ones. This genome's genes are matched to them by orthology.
Class: Genetic Information Processing > Transcription

[Genes]
- rpoA (MTABA_v1c01560): DNA-directed RNA polymerase subunit alpha [K03040; EC 2.7.7.6]
- rpoB (MTABA_v1c06470): DNA-directed RNA polymerase subunit beta [K03043; EC 2.7.7.6]
- rpoC (MTABA_v1c06460): DNA-directed RNA polymerase subunit beta' [K03046; EC 2.7.7.6]
- rpoE (MTABA_v1c07020): DNA-directed RNA polymerase subunit delta [K03048]
